Tetrahydrofolate biosynthesis in Fervidobacterium thailandense

Class: Cofactor biosynthesis. Proteins placed by automatic annotation (unreviewed entries).

Member: holo-[acyl-carrier-protein] synthase (EC 2.7.8.7). Genes: acpS (A4H02_02255, A0A1E3G496)
  apo-[ACP] + CoA = holo-[ACP] + adenosine 3',5'-bisphosphate + H(+) [RHEA:12068]
Other members. Genes: A4H02_00185 (A0A1E3G527)
